Vesicle trafficking > anterograde trafficking > protein cargo receptor activities > P24 GPI-anchor protein cargo receptor complex > component p24-delta
Lotus japonicus, MapMan bin assignment (MapMan store resource 543)

Identifier: 22.1.2.1.2
Parent bin: Vesicle trafficking > anterograde trafficking > protein cargo receptor activities > P24 GPI-anchor protein cargo receptor complex

Genes assigned to this bin (9):
- lotjagi1g1v0258200
- lotjagi1g1v0506100
- lotjagi2g1v0258700_lc
- lotjagi2g1v0261300
- lotjagi2g1v0300600
- lotjagi2g1v0300700
- lotjagi4g1v0089600
- lotjagi4g1v0388900
- lotjagi6g1v0359600
